Ligand: Pag.B14G001218.1.v3.1
Organism: Populus alba x Populus glandulosa

Receptors in cell-cell communication lists:
- Pag.A06G000940.1.v3.1: listed by PlantPhoneDB; from orthologs
- Pag.A06G000940.2.v3.1: listed by PlantPhoneDB; from orthologs
- Pag.A10G002240.2.v3.1: listed by PlantPhoneDB; from orthologs
- Pag.A13G001417.1.v3.1: listed by PlantPhoneDB; from orthologs
- Pag.B06G000837.1.v3.1: listed by PlantPhoneDB; from orthologs
- Pag.B06G000837.2.v3.1: listed by PlantPhoneDB; from orthologs
- Pag.B13G000296.3.v3.1: listed by PlantPhoneDB; from orthologs
- Pag.B13G000296.4.v3.1: listed by PlantPhoneDB; from orthologs